A KEGG organism pathway
Organism: Acetomicrobium mobile (Prokaryotes > Bacteria > Synergistota > Acetomicrobium)
The steps and any description are KEGG's general ones. This genome's genes are matched to them by orthology.

Interactions and regulation (reference wiring, genes placed by orthology)
* Key: -> activation, -| inhibition, => induced expression, =| repressed expression, --- binding, -+- dissociation, ..> indirect effect, -/- lost interaction, ... state change.
* Orthophosphate is linked to the complex of Anamo_0012 [pstB] + Anamo_0013 [pstA] + Anamo_0014 [pstC] + Anamo_1574 [pstS] (relation type not given)
* Tungstate is linked to the complex of Anamo_1658 [tupC] + Anamo_1659 [tupB] + Anamo_1660 [tupA] (relation type not given)
* 4-Amino-5-hydroxymethyl-2-methylpyrimidine/N-Formyl-4-amino-5-aminomethyl-2-methylpyrimidine is linked to the complex of Anamo_0178 [thiZ] + Anamo_0177 [thiX] + Anamo_0176 [thiY] (relation type not given)
* Fe3+ is linked to the complex of Anamo_1001 [afuC] + Anamo_1000 [afuB] + Anamo_0999 [afuA] (relation type not given)
* Molybdate is linked to the complex of Anamo_0179 [modC] + Anamo_0180 [modB] + Anamo_0181 [modA]/Anamo_1590 [modA] (relation type not given)
* Lipopolysaccharide is linked to the complex of Anamo_0418 [lptB] + Anamo_0316 [lptG] (relation type not given)
* Betaine/Choline/L-Proline is linked to the complex of Anamo_1892 [proV] + Anamo_1893 [proW] + Anamo_1891 [proX] (relation type not given)
* Betaine/Choline/L-Proline is linked to the complex of Anamo_0158 [opuA] + Anamo_0159 [opuBD] + Anamo_0160 [opuC] (relation type not given)
* L-Valine/L-Leucine/L-Isoleucine is linked to the complex of Anamo_1564 [livF] group (Anamo_1564 [livF], Anamo_0084 [livF], Anamo_0362 [livF], Anamo_0974 [livF], Anamo_2013 [livF]) + Anamo_0975 [livG] group (Anamo_0975 [livG], Anamo_0361 [livG], Anamo_0085 [livG], Anamo_1565 [livG], Anamo_2014 [livG]) + Anamo_0086 [livM] group (Anamo_0086 [livM], Anamo_0360 [livM], Anamo_1566 [livM], Anamo_2015 [livM]) + Anamo_0359 [livH] group (Anamo_0359 [livH], Anamo_0087 [livH], Anamo_0976 [livH], Anamo_1567 [livH], Anamo_2016 [livH]) + Anamo_0358 [livK] group (Anamo_0358 [livK], Anamo_0088 [livK], Anamo_0977 [livK], Anamo_1568 [livK], Anamo_2017 [livK]) (relation type not given)
* Phospholipid is linked to the complex of Anamo_0636 [mlaF] + Anamo_0635 [mlaE] + Anamo_0637 [mlaD] (relation type not given)
* Adenosine/Inosine/Uridine is linked to the complex of Anamo_2056 [bmpA] + Anamo_2053 [nupC] + Anamo_2055 [nupA] + Anamo_2054 [nupB] (relation type not given)
* Zinc cation is linked to the complex of Anamo_2063 [znuC] + Anamo_2064 [znuB] + Anamo_2062 [znuA] (relation type not given)
* Cobalt ion is linked to the complex of Anamo_1525 [cbiQ] + Anamo_1527 [cbiM] + Anamo_1524 [cbiO] (relation type not given)
* Nickel is linked to the complex of Anamo_1525 [cbiQ] + Anamo_1527 [cbiM] + Anamo_1524 [cbiO] + Anamo_1528 [cbiK] (relation type not given)
* Biotin is linked to Anamo_2058 [bioY] (relation type not given)
* Biotin is linked to the complex of Anamo_0507 [ecfT] + Anamo_0505 [ecfA1] + Anamo_2058 [bioY] + Anamo_0506 [ecfA2] (relation type not given)

Genes
* Anamo_1660: ABC-type tungstate transport system, permease component [K05772]
* Anamo_1659: ABC-type tungstate transport system, periplasmic component [K05773]
* Anamo_1658: ABC-type cobalt transport system, ATPase component [K06857; EC 7.3.2.6]
* Anamo_0176: ABC-type nitrate/sulfonate/bicarbonate transport system, periplasmic component [K15598]
* Anamo_0177: ABC-type nitrate/sulfonate/bicarbonate transport system, permease component [K15599]
* Anamo_0178: ABC-type nitrate/sulfonate/bicarbonate transport system, ATPase component [K15600]
* Anamo_0181: molybdenum ABC transporter, periplasmic molybdate-binding protein [K02020]
* Anamo_1590: molybdenum ABC transporter, periplasmic molybdate-binding protein [K02020]
* Anamo_0180: ABC-type molybdate transport system, permease component [K02018]
* Anamo_0179: ABC-type spermidine/putrescine transport system, ATPase component [K02017; EC 7.3.2.5]
* Anamo_0999: ABC-type Fe3+ transport system, periplasmic component [K02012]
* Anamo_1000: ABC-type Fe3+ transport system, permease component [K02011]
* Anamo_1001: spermidine/putrescine ABC transporter ATP-binding subunit [K02010; EC 7.2.2.7]
* Anamo_1891: ABC-type proline/glycine betaine transport system, periplasmic component [K02002]
* Anamo_1893: ABC-type proline/glycine betaine transport system, permease component [K02001]
* Anamo_1892: ABC-type proline/glycine betaine transport system, ATPase component [K02000; EC 7.6.2.9]
* Anamo_0160: periplasmic glycine betaine/choline-binding (lipo)protein of an ABC-type transport system (osmoprotectant binding protein) [K05845]
* Anamo_0159: ABC-type proline/glycine betaine transport system, permease component [K05846]
* Anamo_0158: glycine betaine/L-proline transport ATP binding subunit [K05847; EC 7.6.2.9]
* Anamo_0637: ABC-type transport system involved in resistance to organic solvents, periplasmic component [K02067]
* Anamo_0635: conserved hypothetical integral membrane protein [K02066]
* Anamo_0636: ABC-type transport system involved in resistance to organic solvents, ATPase component [K02065]
* Anamo_2056: putative ABC-type transport system, periplasmic component/surface lipoprotein [K07335]
* Anamo_2054: ABC-type uncharacterized transport system, permease component [K23535]
* Anamo_2053: putative ABC-type transport system, permease component [K23536]
* Anamo_2055: ATPase component of uncharacterized ABC-type transporter [K23537]
* Anamo_1574: phosphate ABC transporter substrate-binding protein, PhoT family [K02040]
* Anamo_0014: phosphate ABC transporter membrane protein 1, PhoT family [K02037]
* Anamo_0013: phosphate ABC transporter membrane protein 2, PhoT family [K02038]
* Anamo_0012: phosphate ABC transporter ATP-binding protein, PhoT family [K02036; EC 7.3.2.1]
* Anamo_0358: ABC-type branched-chain amino acid transport system, periplasmic component [K01999]
* Anamo_0088: amino acid/amide ABC transporter substrate-binding protein, HAAT family [K01999]
* Anamo_0977: amino acid/amide ABC transporter substrate-binding protein, HAAT family [K01999]
* Anamo_1568: amino acid/amide ABC transporter substrate-binding protein, HAAT family [K01999]
* Anamo_2017: amino acid/amide ABC transporter substrate-binding protein, HAAT family [K01999]
* Anamo_0359: amino acid/amide ABC transporter membrane protein 1, HAAT family [K01997]
* Anamo_0087: amino acid/amide ABC transporter membrane protein 1, HAAT family [K01997]
* Anamo_0976: amino acid/amide ABC transporter membrane protein 1, HAAT family [K01997]
* Anamo_1567: amino acid/amide ABC transporter membrane protein 1, HAAT family [K01997]
* Anamo_2016: amino acid/amide ABC transporter membrane protein 1, HAAT family [K01997]
* Anamo_0975: ABC-type branched-chain amino acid transport systems, ATPase component [K01995]
* Anamo_0086: ABC-type branched-chain amino acid transport system, permease component [K01998]
* Anamo_0360: amino acid/amide ABC transporter membrane protein 2, HAAT family [K01998]
* Anamo_1566: amino acid/amide ABC transporter membrane protein 2, HAAT family [K01998]
* Anamo_2015: amino acid/amide ABC transporter membrane protein 2, HAAT family [K01998]
* Anamo_0361: amino acid/amide ABC transporter ATP-binding protein 1, HAAT family [K01995]
* Anamo_0085: amino acid/amide ABC transporter ATP-binding protein 1, HAAT family [K01995]
* Anamo_1565: amino acid/amide ABC transporter ATP-binding protein 1, HAAT family [K01995]
* Anamo_2014: amino acid/amide ABC transporter ATP-binding protein 1, HAAT family [K01995]
* Anamo_1564: amino acid/amide ABC transporter ATP-binding protein 2, HAAT family [K01996]
* Anamo_0084: ABC-type branched-chain amino acid transport systems, ATPase component [K01996]
* Anamo_0362: amino acid/amide ABC transporter ATP-binding protein 2, HAAT family [K01996]
* Anamo_0974: amino acid/amide ABC transporter ATP-binding protein 2, HAAT family [K01996]
* Anamo_2013: ABC-type branched-chain amino acid transport systems, ATPase component [K01996]
* Anamo_2062: ABC-type metal ion transport system, periplasmic component/surface adhesin [K09815]
* Anamo_2064: ABC-type Mn2+/Zn2+ transport system, permease component [K09816]
* Anamo_2063: ATPase component of Mn/Zn ABC-type transporter [K09817; EC 7.2.2.20]
* Anamo_1527: ABC-type Co2+ transport system, permease component [K02007]
* Anamo_1525: cobalt ABC transporter, permease protein CbiQ [K02008]
* Anamo_1524: ABC-type cobalt transport system, ATPase component [K02006]
* Anamo_1528: ABC-type Co2+ transport system, periplasmic component [K10094]
* Anamo_1526: hypothetical protein [K16915]
* Anamo_2058: hypothetical protein [K03523]
* Anamo_0507: ABC-type cobalt transport system, permease component CbiQ [K16785]
* Anamo_0505: ABC-type cobalt transport system, ATPase component [K16786; EC 7.-.-.-]
* Anamo_0506: ABC-type cobalt transport system, ATPase component [K16787; EC 7.-.-.-]
* Anamo_0316: putative permease [K11720]
* Anamo_0418: ABC-type (unclassified) transport system, ATPase component [K06861; EC 7.5.2.5]
* Anamo_0560: cell division protein [K09811]
* Anamo_0559: putative ATPase involved in cell division [K09812]
* Anamo_0320: ABC-type multidrug transport system, ATPase and permease component [K11085; EC 7.5.2.6]

Name of this pathway: ABC transporters - Acetomicrobium mobile
KEGG pathway amo02010
Class: Environmental Information Processing > Membrane transport
